L-cysteine biosynthesis in Acinetobacter pseudolwoffii

Class: Amino-acid biosynthesis. Proteins placed by automatic annotation (unreviewed entries).

Sub-pathway: L-cysteine from L-serine
Step 2 of 2: cysteine synthase (EC 2.5.1.47). Genes: F906_01174 (N9LZB3), F906_00086 (N9MDC9)
  O-acetyl-L-serine + hydrogen sulfide = L-cysteine + acetate [RHEA:14829]
